Glycerol fermentation in Colletotrichum fioriniae PJ7

Class: Polyol metabolism. Proteins placed by automatic annotation (unreviewed entries).

Sub-pathway: glycerone phosphate from glycerol (oxidative route)
Step 2 of 2: glycerone kinase (EC 2.7.1.29); triokinase (EC 2.7.1.28). Genes: CFIO01_03078 (A0A010QD10), CFIO01_02503 (A0A010RNL6), CFIO01_01160 (A0A010RRY7), CFIO01_06023 (A0A010S4D4)
  dihydroxyacetone + ATP = dihydroxyacetone phosphate + ADP + H(+) [RHEA:15773]
  D-glyceraldehyde + ATP = D-glyceraldehyde 3-phosphate + ADP + H(+) [RHEA:13941]
